External stimuli response > symbiont > symbiosis signalling pathway > CCaMK-IPD3 kinase complex > component IPD3/CYCLOPS
Davidia involucrata, MapMan bin assignment (PLAZA 5.0)

Identifier: 26.10.1.5.2
Parent bin: External stimuli response > symbiont > symbiosis signalling pathway > CCaMK-IPD3 kinase complex

Genes assigned to this bin (2):
- Dinv22874
- Dinv28012
